Organism: Liquorilactobacillus ghanensis DSM 18630. Proteins placed by automatic annotation (unreviewed entries).

Member: dTDP-4-dehydrorhamnose 3,5-epimerase (EC 5.1.3.13). Genes: FC89_GL002121 (A0A0R1VY59)
  dTDP-4-dehydro-6-deoxy-alpha-D-glucose = dTDP-4-dehydro-beta-L-rhamnose [RHEA:16969]
Other members. Genes: FC89_GL002123 (A0A0R1VVV6)

Pathway: dTDP-L-rhamnose biosynthesis (carbohydrate biosynthesis) in Liquorilactobacillus ghanensis DSM 18630.
